# Multi-process regulation > circadian clock system > morning element regulation > repression factor (TZP)

Organism: Oryza alta
Source: MapMan bin assignment (PLAZA 5.0)

Genes assigned to this bin (2):
- GWHGAZTO005316
- GWHGAZTO057667

Identifier: 27.1.5.4
Parent bin: Multi-process regulation > circadian clock system > morning element regulation
